Nicotinate and nicotinamide metabolism in Roseiflexus sp. RS-1
Subsystem of KBase model GCF_000016665.1, a genome-scale metabolic model of Roseiflexus sp. RS-1. It holds 13 reactions and 11 genes.
The model file names no subsystems; reactions are grouped by the subsystem or pathway that their identifiers have in BiGG, VMH, KEGG or MetaCyc, so a group may be only a fragment of its pathway.

reaction | equation | compartment | EC | gene rule | PMID
Nicotinamide ribonucleotide phosphohydrolase | H2O + Nicotinamide ribonucleotide → Phosphate + N-Ribosylnicotinamide | cytosol | 3.1.3.5 | ROSERS_RS04365 | -
N-Ribosylnicotinamide:orthophosphate ribosyltransferase | Phosphate + N-Ribosylnicotinamide ⇌ H+ + Nicotinamide + Ribose 1-phosphate | cytosol | 2.4.2.1 | ROSERS_RS06705 | -
Nicotinamide amidohydrolase | H2O + Nicotinamide → NH3 + Niacin | cytosol | 3.5.1.19, 3.5.1.4 | ROSERS_RS00725 | -
Nicotinate D-ribonucleoside:orthophosphate ribosyltransferase | Phosphate + Nicotinate D-ribonucleoside ⇌ H+ + Niacin + Ribose 1-phosphate | cytosol | 2.4.2.1 | ROSERS_RS06705 | -
Nicotinate D-ribonucleotide:diphosphate phosphoribosyltransferase | PPi + Nicotinate ribonucleotide ⇌ PRPP + Niacin | cytosol | 2.4.2.11 | ROSERS_RS06790 | -
Nicotinate-nucleotide:pyrophosphate phosphoribosyltransferase (carboxylating) | H+ + PRPP + Quinolinate → CO2 + PPi + Nicotinate ribonucleotide | cytosol | 2.4.2.19 | ROSERS_RS02270 | -
Nicotinate D-ribonucleotide phosphohydrolase | H2O + Nicotinate ribonucleotide → Phosphate + Nicotinate D-ribonucleoside | cytosol | 3.1.3.5 | ROSERS_RS04365 | -
ATP:nicotinamide-nucleotide adenylyltransferase | ATP + Nicotinate ribonucleotide ⇌ PPi + Deamido-NAD | cytosol | 2.7.7.1, 2.7.7.18 | ROSERS_RS11430 | -
Deamido-NAD+:L-glutamine amido-ligase (AMP-forming) | H2O + ATP + L-Glutamine + Deamido-NAD → NAD + PPi + AMP + L-Glutamate + 2 H+ | cytosol | 6.3.5.1 | ROSERS_RS13805 | -
deamido-NAD+:ammonia ligase (AMP-forming) | ATP + NH3 + Deamido-NAD → NAD + PPi + AMP + 2 H+ | cytosol | 6.3.1.5, 6.3.5.1 | ROSERS_RS18810 and ROSERS_RS13805 | -
ATP:NAD+ 2'-phosphotransferase | ATP + NAD ⇌ NADP + ADP + H+ | cytosol | 2.7.1.23 | ROSERS_RS22120 | -
L-aspartate:oxygen oxidoreductase | O2 + L-Aspartate → H2O2 + H+ + Iminoaspartate | cytosol | 1.4.3.16 | ROSERS_RS02260 | -
glycerone phosphate:iminosuccinate alkyltransferase (cyclizing) | Glycerone-phosphate + Iminoaspartate → 2 H2O + Phosphate + Quinolinate | cytosol | 2.5.1.72 | ROSERS_RS02265 | -

Genes: ROSERS_RS02265, ROSERS_RS04365, ROSERS_RS13805, ROSERS_RS02270, ROSERS_RS00725, ROSERS_RS11430, ROSERS_RS06705, ROSERS_RS06790, ROSERS_RS22120, ROSERS_RS02260, ROSERS_RS18810